Gut microbiome atlas model msp_0453: Primary bile acid biosynthesis
Organism: unclassified Clostridiales 5 (metagenomic species pangenome msp_0453)
4 reactions.
The model file names no subsystems; reactions are grouped by the subsystem or pathway that their identifiers have in BiGG, VMH, KEGG or MetaCyc, so a group may be only a fragment of its pathway.

- H2O + Taurocholate ⇌ Taurine + Cholate in the cytosol. Taurocholate amidohydrolase (EC 3.5.1.24), no gene assigned.
- H2O + Taurochenodeoxycholate ⇌ Taurine + Chenodiol in the cytosol. chenodeoxycholoyltaurine amidohydrolase (EC 3.5.1.24, 3.5.1.74), no gene assigned.
- H2O + Glycochenodeoxycholate ⇌ Glycine + Chenodiol in the cytosol. Glycochenodeoxycholate amidohydrolase (EC 3.5.1.24), no gene assigned.
- H2O + Glycocholate ⇌ Glycine + Cholate in the cytosol. Glycocholate amidohydrolase (EC 3.5.1.24), no gene assigned.